A KEGG organism pathway
Organism: Caloenas nicobarica (Nicobar pigeon) (Eukaryotes > Animals > Birds > other Neoaves)
Derived from the reference map by orthology, which does not show that the pathway is active here.
Only part of this genome's gene assignments is listed here.

[Interactions and regulation (reference wiring, genes placed by orthology)]
- 1-Acyl-sn-glycerol 3-phosphate activates LPAR1 group (LPAR1, LPAR2, LPAR4, LPAR5, 135995840 [LPAR1]).
- LPAR1 group activates GNA12/GNA13.
- GNA12/GNA13 activates ARHGEF12.
- ARHGEF12 activates RHOA.
- RHOA activates ROCK1/ROCK2 and DIAPH2.
- RHOA inhibits RAC1/RAC2/RAC3.
- RAC1/RAC2/RAC3 activates IQGAP1/IQGAP3/IQGAP2, BAIAP2 and PAK1 group (PAK1, PAK2, PAK3, PAK5, PAK6).
- RAC1/RAC2/RAC3 inhibits the complex of ABI2 + NCKAP1/NCKAP1L + CYFIP1/CYFIP2.
- PAK1 group phosphorylates ARHGEF6/ARHGEF7 and LIMK1/LIMK2.
- PAK1 group inhibits MYLK4 group (MYLK4, MYLK, MYLK3, MYLK2, 135998140 [MYLK]) by phosphorylation.
- ARHGEF6/ARHGEF7 activates GIT1 and RAC1/RAC2/RAC3.
- ARHGEF6/ARHGEF7 inhibits ARHGEF12.
- GIT1 inhibits PXN.
- MYLK4 group phosphorylates MYL2 group (MYL2, MYL9, MYL10, MYL11).
- LIMK1/LIMK2 inhibits CFL2 by phosphorylation.
- The complex of ABI2 + NCKAP1/NCKAP1L + CYFIP1/CYFIP2 inhibits the complex of WASF1 + BRK1.
- The complex of WASF1 + BRK1 activates ACTR2 group (ACTR2, ACTR3B, ACTR3, ARPC1B, ARPC1A, ARPC2, ARPC3, ARPC4, ARPC5L, ARPC5).
- BAIAP2 activates WASF2.
- WASF2 activates ACTR2 group.
- ROCK1/ROCK2 activates MYL2 group.
- ROCK1/ROCK2 phosphorylates SLC9A1, PIP5K1C group (PIP5K1C, PIP5K1B, PIP4K2A, PIP4K2B, PIP4K2C, PIKFYVE, 135999933 [PIP5K]) and LIMK1/LIMK2.
- ROCK1/ROCK2 inhibits PPP1CB group (PPP1CB, PPP1CA, PPP1CC, PPP1R12A, PPP1R12B) by phosphorylation.
- PIP5K1C group is linked to VCL and ACTN1/ACTN4 via 1-Phosphatidyl-D-myo-inositol 4,5-bisphosphate/1-Phosphatidyl-1D-myo-inositol 3,4-bisphosphate.
- SLC9A1 activates EZR/RDX/MSN.
- PPP1CB group inhibits MYL2 group by dephosphorylation.
- DIAPH2 activates PFN3/PFN2/PFN1.
- CXCL12 activates CXCR4.
- CXCR4 activates GNA12/GNA13.
- F2 activates F2R.
- F2R activates GNA12/GNA13.
- INS activates INSRR group (INSRR, EGFR, FGFR1, FGFR2, FGFR3, FGFR4, PDGFRA, PDGFRB).
- INSRR group activates SOS1/SOS2.
- SOS1/SOS2 activates HRAS group (HRAS, KRAS, NRAS, RRAS2, MRAS, 136002954 [RRAS]).
- HRAS group activates BRAF/RAF1/MOS, PIK3CB group (PIK3CB, PIK3CA, PIK3CD, PIK3R2, PIK3R1, PIK3R3) and ARHGEF6.
- BRAF/RAF1/MOS phosphorylates MAP2K1/MAP2K2.
- MAP2K1/MAP2K2 phosphorylates MAPK1.
- MAPK1 inhibits ROCK1/ROCK2 by phosphorylation.
- ARHGEF6 activates RAC1/RAC2/RAC3.
- EGF group (EGF, FGF1, FGF6, FGF20, FGF5, FGF4, FGF3, FGF8, FGF7, FGF16, FGF18, FGF9, FGF17, FGF22, FGF10, FGF19, FGF23, PDGFA, PDGFB, PDGFC, PDGFD) activates INSRR group.
- FN1 activates ITGA1 group (ITGA1, ITGA2, ITGA2B, ITGA3, ITGA4, ITGA5, ITGA6, ITGA7, ITGA8, ITGA9, ITGA10, ITGA11, ITGAV, ITGAE, ITGB1, ITGB2, ITGB3, ITGB4, ITGB5, ITGB6, ITGB7, ITGB8, 136001203 [ITGAL]).
- ITGA1 group activates SRC and the complex of CRKL/CRK + BCAR1 + PTK2.
- SRC phosphorylates ARHGAP35.
- ARHGAP35 inhibits RHOA.
- The complex of CRKL/CRK + BCAR1 + PTK2 activates DOCK1.
- DOCK1 activates RAC1/RAC2/RAC3.
- Acetylcholine activates BDKRB1 group (BDKRB1, BDKRB2, CHRM2, CHRM3, CHRM4, CHRM5).
- BDKRB1 group activates GNG12.
- GNG12 activates FGD3 and PAK1 group.
- FGD3 activates CDC42.
- CDC42 activates PAK1 group, IQGAP1/IQGAP3/IQGAP2, DIAPH3 and WASL.
- DIAPH3 activates BAIAP2.
- BAIAP2 activates ENAH.
- WASL activates ACTR2 group.
- C5 group (C5, C6, C7, C8A, C8B, C8G, C9) activates AKT3/AKT1/AKT2.
- AKT3/AKT1/AKT2 activates RGCC/135993519 [RGCC] by phosphorylation.
- RGCC/135993519 [RGCC] activates RHOA.
- VAV2 group (VAV2, VAV1, VAV3, TIAM1) is linked to PIK3CB group via Phosphatidylinositol-3,4,5-trisphosphate.
- VAV2 group activates RAC1/RAC2/RAC3.
- APC2/APC activates SPATA13/ARHGEF4.
- SPATA13/ARHGEF4 activates RAC1/RAC2/RAC3.
- ACTB/ACTG1/135992397 [ACTB_G1] binds ACTR2 group.
- CYRIB/CYRIA/135997813 [CYRI] inhibits RAC1/RAC2/RAC3.
- ACTB/ACTG1/135992397 [ACTB_G1] binds CFL2, PFN3/PFN2/PFN1 and TMSB4X/135993994 [TMSB4].
- SSH3/SSH1/SSH2 dephosphorylates CFL2.
- MYH11/MYH10/MYH9 binds ACTB/ACTG1/135992397 [ACTB_G1] and MYL2 group.
- VCL is linked to PIP5K1C group via 1-Phosphatidyl-D-myo-inositol 4,5-bisphosphate/1-Phosphatidyl-1D-myo-inositol 3,4-bisphosphate.
- PIP5K1C group inhibits SCIN/GSN.

[Genes]
- PIP5K1C (135998924): 1-phosphatidylinositol-4-phosphate 5-kinase [K00889; EC 2.7.1.68]
- 135999933: 1-phosphatidylinositol-4-phosphate 5-kinase [K00889; EC 2.7.1.68]
- PIP5K1B (136002105): 1-phosphatidylinositol-4-phosphate 5-kinase [K00889; EC 2.7.1.68]
- MYLK4 (135985890): myosin-light-chain kinase [K00907; EC 2.7.11.18]
- MYLK (135990167): myosin-light-chain kinase [K00907; EC 2.7.11.18]
- MYLK3 (135992110): myosin-light-chain kinase [K00907; EC 2.7.11.18]
- MYLK2 (135995041): myosin-light-chain kinase [K00907; EC 2.7.11.18]
- 135998140: myosin-light-chain kinase [K00907; EC 2.7.11.18]
- PIP4K2A (135984956): 1-phosphatidylinositol-5-phosphate 4-kinase [K00920; EC 2.7.1.149]
- PIP4K2B (135998079): 1-phosphatidylinositol-5-phosphate 4-kinase [K00920; EC 2.7.1.149]
- PIP4K2C (136000510): 1-phosphatidylinositol-5-phosphate 4-kinase [K00920; EC 2.7.1.149]
- PIKFYVE (135990034): 1-phosphatidylinositol-3-phosphate 5-kinase [K00921; EC 2.7.1.150]
- PIK3CB (135991326): phosphatidylinositol-4,5-bisphosphate 3-kinase catalytic subunit alpha/beta/delta [K00922; EC 2.7.1.153]
- PIK3CA (135991656): phosphatidylinositol-4,5-bisphosphate 3-kinase catalytic subunit alpha/beta/delta [K00922; EC 2.7.1.153]
- PIK3CD (135997453): phosphatidylinositol-4,5-bisphosphate 3-kinase catalytic subunit alpha/beta/delta [K00922; EC 2.7.1.153]
- F2 (135989396): coagulation factor II (thrombin) [K01313; EC 3.4.21.5]
- APC2 (135999258): adenomatosis polyposis coli protein [K02085]
- APC (136002477): adenomatosis polyposis coli protein [K02085]
- PIK3R2 (135999029): phosphoinositide-3-kinase regulatory subunit alpha/beta/delta [K02649]
- PIK3R1 (136001334): phosphoinositide-3-kinase regulatory subunit alpha/beta/delta [K02649]
- PIK3R3 (136001359): phosphoinositide-3-kinase regulatory subunit alpha/beta/delta [K02649]
- HRAS (135988832): GTPase HRas [K02833]
- SOS1 (135986615): son of sevenless [K03099]
- SOS2 (135989259): son of sevenless [K03099]
- F2R (136002183): coagulation factor II (thrombin) receptor [K03914]
- BDKRB1 (135989751): bradykinin receptor B1 [K03915]
- BDKRB2 (135989543): bradykinin receptor B2 [K03916]
- C5 (135996472): complement component 5 [K03994]
- C6 (136002341): complement component 6 [K03995]
- C7 (136001614): complement component 7 [K03996]
- C8A (136002323): complement component 8 subunit alpha [K03997]
- C8B (136002280): complement component 8 subunit beta [K03998]
- C8G (135996572): complement component 8 subunit gamma [K03999]
- C9 (136002371): complement component 9 [K04000]
- CHRM2 (136000158): muscarinic acetylcholine receptor M2 [K04130]
- CHRM3 (135987064): muscarinic acetylcholine receptor M3 [K04131]
- CHRM4 (135989500): muscarinic acetylcholine receptor M4 [K04132]
- CHRM5 (135989522): muscarinic acetylcholine receptor M5 [K04133]
- CXCR4 (135990396): C-X-C chemokine receptor type 4 [K04189]
- LPAR4 (135993628): lysophosphatidic acid receptor 4 [K04275]
- 135995840: lysophosphatidic acid receptor 1 [K04289]
- LPAR1 (136001317): lysophosphatidic acid receptor 1 [K04289]
- LPAR2 (136000975): lysophosphatidic acid receptor 2 [K04291]
- GNA12 (135994194): guanine nucleotide-binding protein subunit alpha-12 [K04346]
- GNG12 (136002392): guanine nucleotide-binding protein G(I)/G(S)/G(O) subunit gamma-12 [K04347]
- EGF (135988748): epidermal growth factor [K04357]
- FGF6 (135985947): fibroblast growth factor [K04358]
- FGF20 (135988464): fibroblast growth factor [K04358]
- FGF5 (135988514): fibroblast growth factor [K04358]
- FGF4 (135989714): fibroblast growth factor [K04358]
- FGF3 (135989739): fibroblast growth factor [K04358]
- FGF8 (135991032): fibroblast growth factor [K04358]
- FGF7 (135992657): fibroblast growth factor [K04358]
- FGF16 (135993487): fibroblast growth factor [K04358]
- FGF18 (135993768): fibroblast growth factor [K04358]
- FGF9 (135996243): fibroblast growth factor [K04358]
- FGF17 (135998472): fibroblast growth factor [K04358]
- FGF22 (135998952): fibroblast growth factor [K04358]
- FGF10 (136001761): fibroblast growth factor [K04358]
- PDGFA (135994146): platelet-derived growth factor subunit A [K04359]
- EGFR (135986269): epidermal growth factor receptor [K04361; EC 2.7.10.1]
- FGFR1 (135998389): fibroblast growth factor receptor 1 [K04362; EC 2.7.10.1]
- PDGFRA (135988112): platelet-derived growth factor receptor alpha [K04363; EC 2.7.10.1]
- BRAF (136003124): B-Raf proto-oncogene serine/threonine-protein kinase [K04365; EC 2.7.11.1]
- RAF1 (135993157): RAF proto-oncogene serine/threonine-protein kinase [K04366; EC 2.7.11.1]
- MOS (135986156): proto-oncogene serine/threonine-protein kinase mos [K04367; EC 2.7.11.1]
- MAP2K1 (135992383): mitogen-activated protein kinase kinase 1 [K04368; EC 2.7.12.2]
- MAP2K2 (135999010): mitogen-activated protein kinase kinase 2 [K04369; EC 2.7.12.2]
- MAPK1 (135995149): mitogen-activated protein kinase 1/3 [K04371; EC 2.7.11.24]
- RAC1 (135994186): Ras-related C3 botulinum toxin substrate 1 [K04392]
- CDC42 (135997338): cell division control protein 42 [K04393]
- PAK1 (135989802): p21-activated kinase 1 [K04409; EC 2.7.11.1]
- PAK2 (135991322): p21-activated kinase 2 [K04410; EC 2.7.11.1]
- CRKL (135995273): C-crk adapter molecule crk [K04438]
- CRK (135995778): C-crk adapter molecule crk [K04438]
- AKT3 (135987259): RAC serine/threonine-protein kinase [K04456; EC 2.7.11.1]
- AKT1 (135989099): RAC serine/threonine-protein kinase [K04456; EC 2.7.11.1]
- AKT2 (136001055): RAC serine/threonine-protein kinase [K04456; EC 2.7.11.1]
- RHOA (135993258): Ras homolog gene family, member A [K04513]
- ROCK1 (135985241): Rho-associated protein kinase 1 [K04514; EC 2.7.11.39]
- INS (135989883): insulin [K04526]
- GNA13 (135996160): guanine nucleotide-binding protein subunit alpha-13 [K04639]
- INSRR (136000151): insulin receptor-related receptor [K05086; EC 2.7.10.1]
- PDGFRB (135993774): platelet-derived growth factor receptor beta [K05089; EC 2.7.10.1]
- FGFR2 (135990646): fibroblast growth factor receptor 2 [K05093; EC 2.7.10.1]
- FGFR3 (135988730): fibroblast growth factor receptor 3 [K05094; EC 2.7.10.1]
- FGFR4 (135993917): fibroblast growth factor receptor 4 [K05095; EC 2.7.10.1]
- PDGFC (135988255): platelet derived growth factor C/D [K05450]
- PDGFD (136003212): platelet derived growth factor C/D [K05450]
- BAIAP2 (135996310): BAI1-associated protein 2 [K05627]
- 135992397: actin beta/gamma 1 [K05692]
- ACTB (135994145): actin beta/gamma 1 [K05692]
- ACTG1 (135995915): actin beta/gamma 1 [K05692]
- ACTN1 (135988813): actinin alpha 1/4 [K05699]
- ACTN4 (136001102): actinin alpha 1/4 [K05699]
- VCL (135991010): vinculin [K05700]
- SRC (135994674): tyrosine-protein kinase Src [K05704; EC 2.7.10.2]
- FN1 (135990527): fibronectin 1 [K05717]
- 136001203: integrin alpha L [K05718]
- ITGB1 (135984791): integrin beta 1 [K05719]
- FGD3 (135993126): FYVE, RhoGEF and PH domain containing 3 [K05722]
- PTK2 (135984818): focal adhesion kinase 1 [K05725; EC 2.7.10.2]
- BCAR1 (135991998): breast cancer anti-estrogen resistance 1 [K05726]
- ARHGEF6 (135993423): Rho guanine nucleotide exchange factor 6 [K05729]
- VAV2 (135996379): guanine nucleotide exchange factor VAV [K05730]
- VAV1 (136000923): guanine nucleotide exchange factor VAV [K05730]
- VAV3 (136001434): guanine nucleotide exchange factor VAV [K05730]
- TIAM1 (135986624): T-lymphoma invasion and metastasis-inducing protein 1 [K05731]
- ARHGAP35 (136001097): glucocorticoid receptor DNA-binding factor 1 [K05732]
- PAK3 (135993275): p21-activated kinase 3 [K05733; EC 2.7.11.1]
- PAK6 (135989376): p21-activated kinase 6 [K05735; EC 2.7.11.1]
- PAK5 (135986836): p21-activated kinase 5 [K05736; EC 2.7.11.1]
- GIT1 (135995510): G protein-coupled receptor kinase interactor 1 [K05737]
- DIAPH2 (135993312): diaphanous 2 [K05741]
- SLC9A1 (135997779): solute carrier family 9 (sodium/hydrogen exchanger), member 1 [K05742]
- LIMK1 (135995582): LIM domain kinase 1 [K05743; EC 2.7.11.1]
- LIMK2 (135995074): LIM domain kinase 2 [K05744; EC 2.7.11.1]
- DIAPH3 (135987164): diaphanous 3 [K05745]
- ENAH (135986560): enabled [K05746]
- WASF2 (135997773): WAS protein family, member 2 [K05748]
- CYFIP1 (135984475): cytoplasmic FMR1 interacting protein [K05749]
- CYFIP2 (135993787): cytoplasmic FMR1 interacting protein [K05749]
- NCKAP1 (135990248): NCK-associated protein 1 [K05750]
- NCKAP1L (136000431): NCK-associated protein 1 [K05750]
- ABI2 (135990552): abl interactor 2 [K05751]
- BRK1 (135992858): chromosome 3 open reading frame 10 [K05752]
- WASF1 (135987376): WAS protein family, member 1 [K05753]
- ARPC5L (135996490): actin related protein 2/3 complex, subunit 5 [K05754]
- ARPC5 (135996802): actin related protein 2/3 complex, subunit 5 [K05754]
- ARPC4 (135993228): actin related protein 2/3 complex, subunit 4 [K05755]
- ARPC3 (135995426): actin related protein 2/3 complex, subunit 3 [K05756]
- ARPC1B (135994271): actin related protein 2/3 complex, subunit 1A/1B [K05757]
- ARPC1A (135994490): actin related protein 2/3 complex, subunit 1A/1B [K05757]
- ARPC2 (135990378): actin related protein 2/3 complex, subunit 2 [K05758]
- PFN3 (135986482): profilin [K05759]
- PFN2 (135991723): profilin [K05759]
- PFN1 (135999909): profilin [K05759]
- PXN (135995328): paxillin [K05760]
- RDX (135984776): radixin [K05762]
- MSN (135993326): moesin [K05763]
- TMSB4X (135993238): thymosin, beta 4 [K05764]
- 135993994: thymosin, beta 4 [K05764]
- CFL2 (135989102): cofilin [K05765]
- SSH3 (135989166): protein phosphatase slingshot [K05766; EC 3.1.3.16, 3.1.3.48]
- SSH1 (135995186): protein phosphatase slingshot [K05766; EC 3.1.3.16, 3.1.3.48]
- SSH2 (135995838): protein phosphatase slingshot [K05766; EC 3.1.3.16, 3.1.3.48]
- IQGAP3 (135999966): Ras GTPase-activating-like protein IQGAP2/3 [K05767]
- IQGAP2 (136001497): Ras GTPase-activating-like protein IQGAP2/3 [K05767]
- SCIN (135984778): gelsolin [K05768]
- GSN (135996607): gelsolin [K05768]
- SPATA13 (135988644): Rho guanine nucleotide exchange factor 4/29 [K05769]
- ARHGEF4 (135991323): Rho guanine nucleotide exchange factor 4/29 [K05769]
- PPP1CB (135986734): serine/threonine-protein phosphatase PP1 catalytic subunit [K06269; EC 3.1.3.16]
- PPP1CA (135989446): serine/threonine-protein phosphatase PP1 catalytic subunit [K06269; EC 3.1.3.16]
- PPP1CC (135995121): serine/threonine-protein phosphatase PP1 catalytic subunit [K06269; EC 3.1.3.16]
- PPP1R12A (135986938): protein phosphatase 1 regulatory subunit 12A [K06270]
- ITGB2 (135990142): integrin beta 2 [K06464]
- ITGA2B (135998078): integrin alpha 2B [K06476]
- ITGA1 (136001520): integrin alpha 1 [K06480]
- ITGA2 (136001591): integrin alpha 2 [K06481]
- ITGA3 (135997971): integrin alpha 3 [K06482]
- ITGA4 (135990119): integrin alpha 4 [K06483]
- ITGA5 (136000432): integrin alpha 5 [K06484]
- ITGA6 (135990022): integrin alpha 6 [K06485]
- ITGAV (135990118): integrin alpha V [K06487]
- ITGB3 (135997940): integrin beta 3 [K06493]
- ITGAE (135995496): integrin alpha E [K06524]
- ITGB4 (135995918): integrin beta 4 [K06525]
- ITGA7 (136000518): integrin alpha 7 [K06583]
- ITGA8 (135985439): integrin alpha 8 [K06584]
- ITGA9 (135985848): integrin alpha 9 [K06585]
- ITGA10 (135999955): integrin alpha 10 [K06586]
- ITGA11 (135992472): integrin alpha 11 [K06587]
- ITGB5 (135990060): integrin beta 5 [K06588]
- ITGB6 (135990036): integrin beta 6 [K06589]
- ITGB7 (136000400): integrin beta 7 [K06590]
- ITGB8 (135985589): integrin beta 8 [K06591]
- ARHGEF12 (135998736): Rho guanine nucleotide exchange factor 12 [K07532]
- KRAS (135999385): GTPase KRas [K07827]
- NRAS (135997059): GTPase NRas [K07828]
- 136002954: Ras-related protein R-Ras [K07829]
- RRAS2 (135989057): Ras-related protein R-Ras2 [K07830]
- MRAS (135990105): Ras-related protein M-Ras [K07831]
- RAC2 (135984536): Ras-related C3 botulinum toxin substrate 2 [K07860]
- RAC3 (135996306): Ras-related C3 botulinum toxin substrate 3 [K07861]
- EZR (135986488): ezrin [K08007]
- LPAR5 (136003178): lysophosphatidic acid receptor 5 [K08390]
- CXCL12 (135990843): C-X-C motif chemokine 12 [K10031]
- MYL2 (135995251): myosin regulatory light chain 2 [K10351]
- MYH11 (135994342): myosin heavy chain 9/10/11/14 [K10352]
- MYH10 (135996093): myosin heavy chain 9/10/11/14 [K10352]
- MYH9 (135998768): myosin heavy chain 9/10/11/14 [K10352]
- PPP1R12B (135996973): protein phosphatase 1 regulatory subunit 12B [K12329]
- MYL9 (135994705): myosin regulatory light chain 9 [K12755]
- MYL10 (135995847): myosin regulatory light chain 10 [K12756]
- MYL11 (136001194): fast skeletal myosin light chain 2 [K12758]
- DOCK1 (135991171): dedicator of cytokinesis protein 1 [K13708]
- ARHGEF7 (135984518): Rho guanine nucleotide exchange factor 7 [K13710]
- IQGAP1 (135992737): Ras GTPase-activating-like protein IQGAP1 [K16848]
- ACTR2 (135986803): actin-related protein 2 [K17260]
- PDGFB (135991604): platelet-derived growth factor subunit B [K17386]
- ROCK2 (135986735): Rho-associated protein kinase 2 [K17388; EC 2.7.11.39]
- FGF1 (135993830): fibroblast growth factor 1 [K18496]
- ACTR3B (135985206): actin-related protein 3 [K18584]
- ACTR3 (135990138): actin-related protein 3 [K18584]
- FGF23 (136003238): fibroblast growth factor 23 [K22428]
- FGF19 (135989781): fibroblast growth factor 19 [K22603]
- WASL (135987410): neural Wiskott-Aldrich syndrome protein [K23612]
- RGCC (135992173): regulator of cell cycle RGCC [K26108]
- 135993519: regulator of cell cycle RGCC [K26108]
- CYRIB (135985129): CYFIP-related Rac1 interactor [K27976]
- CYRIA (135986696): CYFIP-related Rac1 interactor [K27976]
- 135997813: CYFIP-related Rac1 interactor [K27976]

This pathway is Regulation of actin cytoskeleton - Caloenas nicobarica (Nicobar pigeon).
KEGG pathway cnic04810
Class: Cellular Processes > Cell motility
